Clusters of the STRING functional association network
Organism: Aliarcobacter cryaerophilus
Each line gives the genes, then the name.

CJ673_08965, CJ673_08955, AS859_06280, CJ673_08945, CJ673_08940, CJ673_08935, CJ673_08930, CJ673_08925, CJ673_08920, CJ673_04465, CJ673_04470, CJ668_08115 -> Mostly uncharacterized, incl. TerB-like, and Polysaccharide deacetylase
CJ673_08965, CJ673_08955, AS859_06280, CJ673_08945, CJ673_08940 -> Mixed, incl. TerB-like, and Succinyltransferase activity
clpX, CJ673_05125, hslV, CJ673_07510, CJ673_00770, lon, CJ673_07235, groL, groS, clpA, clpS, ftsH, CJ673_03215, dnaJ, CJ673_09915, CJ673_04625, AS859_08775, CJ673_04615, CJ673_04610, CJ673_03455, CJ673_06330, grpE, dnaK, clpP, htpG -> Mixed, incl. Unfolded protein binding, and ATPase, AAA-type, core
CJ673_00830, CJ673_00835, GCA_001572855_00488, GCA_001572855_00489, CJ673_03855, CJ673_03860, GCA_001572855_00876, GCA_001572855_00877, GCA_001572855_00878, GCA_001572855_00879, GCA_001572855_00880, CJ673_00655, GCA_001572855_00882, GCA_001572855_00883, GCA_001572855_01144, GCA_001572855_01145, CJ673_11260, CJ673_11255, CJ673_11250, GCA_001572855_01149, GCA_001572855_01150, GCA_001572855_01151, GCA_001572855_01152, GCA_001572855_01153, GCA_001572855_01154, GCA_001572855_01155, GCA_001572855_01156, GCA_001572855_01158, GCA_001572855_01159, GCA_001572855_01160, CJ673_10895, GCA_001572855_01162, CJ673_09065, GCA_001572855_01190, CJ673_09070, CJ673_09075, CJ673_09080, CJ673_09085, CJ668_08165, CJ673_09100, CJ673_09105, CJ673_09110, CJ673_09115, hemH, CJ673_09125, CJ668_05720, CJ673_09135, GCA_001572855_01205, GCA_001572855_01206, GCA_001572855_01207, GCA_001572855_01208, GCA_001572855_01209, GCA_001572855_01210, GCA_001572855_01211, GCA_001572855_01212, CJ673_05200, CJ668_05630, GCA_001572855_01224, GCA_001572855_01225 -> Mostly uncharacterized, incl. DNA modification, and Antitoxin Phd_YefM, type II toxin-antitoxin system
GCA_001572855_01144, GCA_001572855_01145, CJ673_11260, CJ673_11255, CJ673_11250, GCA_001572855_01149, GCA_001572855_01150, GCA_001572855_01151, GCA_001572855_01152, GCA_001572855_01153, GCA_001572855_01154, GCA_001572855_01155, GCA_001572855_01156, GCA_001572855_01158, GCA_001572855_01159, GCA_001572855_01160, CJ673_10895, GCA_001572855_01162, CJ673_09065, GCA_001572855_01190, CJ673_09070, CJ673_09075, CJ673_09080, CJ673_09085, CJ668_08165, CJ673_09100, CJ673_09105, CJ673_09110, CJ673_09115, hemH, CJ673_09125, CJ668_05720, CJ673_09135, GCA_001572855_01205, GCA_001572855_01206, GCA_001572855_01207, GCA_001572855_01208, GCA_001572855_01209, GCA_001572855_01210, GCA_001572855_01211, GCA_001572855_01212 -> Mixed, incl. DNA modification, and Homologous recombination
CJ673_09065, GCA_001572855_01190, CJ673_09070, CJ673_09075, CJ673_09080, CJ673_09085, CJ668_08165, CJ673_09100, CJ673_09105, CJ673_09110, CJ673_09115, hemH, CJ673_09125, CJ668_05720, CJ673_09135, GCA_001572855_01205, GCA_001572855_01206, GCA_001572855_01207, GCA_001572855_01208, GCA_001572855_01209, GCA_001572855_01210, GCA_001572855_01211, GCA_001572855_01212 -> Mixed, incl. DNA modification, and Pyrimidine dimer repair
CJ673_09070, CJ673_09105, CJ673_09110, CJ673_09115, hemH, CJ673_09125, CJ668_05720, CJ673_09135, GCA_001572855_01205, GCA_001572855_01206, GCA_001572855_01207, GCA_001572855_01208, GCA_001572855_01209, GCA_001572855_01210, GCA_001572855_01211, GCA_001572855_01212 -> Mixed, incl. DNA modification, and Pyrimidine dimer repair
CJ673_09115, hemH, CJ673_09125, CJ668_05720, CJ673_09135 -> Mixed, incl. Lipid-binding, and Ferrochelatase
clpX, CJ673_05125, hslV, CJ673_07510, lon, CJ673_07235, groL, groS, clpA, clpS, dnaJ, CJ673_09915, CJ673_03455, CJ673_06330, grpE, dnaK, clpP, htpG -> Chaperone, and Protein catabolic process
GCA_001572855_01206, GCA_001572855_01207, GCA_001572855_01208, GCA_001572855_01209, GCA_001572855_01210, GCA_001572855_01211, GCA_001572855_01212 -> Mixed, incl. DNA modification, and Protein adenylylation
CJ673_05125, hslV, CJ673_07510, lon, groL, groS, dnaJ, CJ673_09915, CJ673_06330, grpE, dnaK, htpG -> Mixed, incl. Stress response, and Peptidase complex
CJ673_09075, CJ673_09080, CJ673_09085, CJ668_08165, CJ673_09100 -> Mixed, incl. NAD(P)-binding Rossmann-like domain, and Protein kinase-like domain superfamily
GCA_001572855_01144, GCA_001572855_01145, CJ673_11260, CJ673_11255, CJ673_11250, GCA_001572855_01149, GCA_001572855_01150, GCA_001572855_01151, GCA_001572855_01152, GCA_001572855_01153, GCA_001572855_01154, GCA_001572855_01155, GCA_001572855_01156, GCA_001572855_01158, GCA_001572855_01159, GCA_001572855_01160, CJ673_10895, GCA_001572855_01162 -> Mixed, incl. DNA modification, and Homologous recombination
CJ673_11250, GCA_001572855_01149, GCA_001572855_01150, GCA_001572855_01151, GCA_001572855_01152 -> Mixed, incl. Protein of unknown function (DUF2958), and Homologous recombination
hslV, CJ673_07510, groL, groS, dnaJ -> Peptidase complex, and Protein folding chaperone
GCA_001572855_01154, GCA_001572855_01155, GCA_001572855_01158, GCA_001572855_01159, GCA_001572855_01160 -> DNA modification, and Fic/DOC family
CJ673_00830, CJ673_00835, GCA_001572855_00488, GCA_001572855_00489, CJ673_03855, CJ673_03860, GCA_001572855_00876, GCA_001572855_00877, GCA_001572855_00878, GCA_001572855_00879, GCA_001572855_00880, CJ673_00655, GCA_001572855_00882, GCA_001572855_00883, CJ673_05200, CJ668_05630, GCA_001572855_01224, GCA_001572855_01225 -> Mixed, incl. Antitoxin Phd_YefM, type II toxin-antitoxin system, and Toxin-antitoxin complex
CJ673_03855, CJ673_03860, GCA_001572855_00876, GCA_001572855_00877, GCA_001572855_00878, GCA_001572855_00879, GCA_001572855_00880, CJ673_00655, GCA_001572855_00882, GCA_001572855_00883 -> Mixed, incl. Toxin-antitoxin complex, and Regulation of cell division
CJ673_03855, CJ673_03860, GCA_001572855_00876, GCA_001572855_00877, GCA_001572855_00878 -> Mixed, incl. Ribonuclease HepT-like, and Nucleotidyltransferase domain
GCA_001572855_00879, GCA_001572855_00880, CJ673_00655, GCA_001572855_00882, GCA_001572855_00883 -> Mixed, incl. Regulation of cell division, and Antitoxin Phd_YefM, type II toxin-antitoxin system
CJ673_00830, CJ673_00835, GCA_001572855_00488, GCA_001572855_00489, CJ673_05200, CJ668_05630, GCA_001572855_01224, GCA_001572855_01225 -> Mixed, incl. YefM-like superfamily, and Toxin-antitoxin system, RelE/ParE toxin domain superfamily
CJ673_00760, CJ673_00765, GCA_001572855_00473, CJ673_00785, CJ673_00795, CJ673_00800, CJ673_00805, GCA_001572855_00783, GCA_001572855_00784, GCA_001572855_00785, GCA_001572855_00786, GCA_001572855_00787, GCA_001572855_00788, GCA_001572855_01944, CJ673_01680 -> Mixed, incl. DNA-templated DNA replication, and Viral process
CJ673_00760, CJ673_00765, GCA_001572855_00473, CJ673_00785, CJ673_00795, CJ673_00800, CJ673_00805, CJ673_01680 -> Mixed, incl. Blockage of phagosome acidification, and Regulation of lipid metabolic process
GCA_001572855_00784, GCA_001572855_00785, GCA_001572855_00786, GCA_001572855_00787, GCA_001572855_00788 -> Mixed, incl. Viral process, and DNA replication, synthesis of RNA primer
GCA_001572855_01852, GCA_001572855_01853, GCA_001572855_01854, GCA_001572855_01855, CJ673_09180, GCA_001572855_01857, GCA_001572855_01858, CJ673_09195, CJ673_09200, CJ673_09205, GCA_001572855_01862 -> Mostly uncharacterized, incl. Primosome complex, and Regulation of RNA metabolic process
CJ673_09180, GCA_001572855_01857, GCA_001572855_01858, CJ673_09195, CJ673_09200, CJ673_09205 -> Mixed, incl. Signal, and P-loop containing nucleoside triphosphate hydrolase
GCA_001572855_00429, GCA_001572855_00430, GCA_001572855_00431, GCA_001572855_00432, GCA_001572855_00433, GCA_001572855_00434, GCA_001572855_00437, GCA_001572855_00438, GCA_001572855_00439, GCA_001572855_00440, GCA_001572855_00780, GCA_001572855_00781, GCA_001572855_00782, CJ673_08420, CJ673_08410, GCA_001572855_01163, GCA_001572855_01164, GCA_001572855_01165, GCA_001572855_01166, GCA_001572855_01167, GCA_001572855_01168, GCA_001572855_01169, CJ673_10935, GCA_001572855_01171, GCA_001572855_01172, GCA_001572855_01173, CJ673_09275, CJ673_09280, CJ673_09230, CJ673_09235, GCA_001572855_01868, GCA_001572855_01869, GCA_001572855_01870, GCA_001572855_01973, GCA_001572855_01974 -> Mixed, incl. Helix-turn-helix XRE-family like proteins, and DNA methylation on cytosine
GCA_001572855_00437, GCA_001572855_00438, GCA_001572855_00439, GCA_001572855_00440, GCA_001572855_00780, GCA_001572855_00781, GCA_001572855_00782, GCA_001572855_01163, GCA_001572855_01164, GCA_001572855_01165, GCA_001572855_01166, GCA_001572855_01167, GCA_001572855_01168, GCA_001572855_01169, CJ673_10935, GCA_001572855_01171, GCA_001572855_01172, GCA_001572855_01173, CJ673_09275, CJ673_09280, CJ673_09230, CJ673_09235, GCA_001572855_01868, GCA_001572855_01869, GCA_001572855_01870, GCA_001572855_01973, GCA_001572855_01974 -> Mixed, incl. Helix-turn-helix XRE-family like proteins, and DNA methylation on cytosine
GCA_001572855_01163, GCA_001572855_01164, GCA_001572855_01165, GCA_001572855_01166, GCA_001572855_01167, GCA_001572855_01168, GCA_001572855_01169, CJ673_10935, GCA_001572855_01171, GCA_001572855_01172, GCA_001572855_01173, CJ673_09275, CJ673_09280, CJ673_09230, CJ673_09235, GCA_001572855_01868, GCA_001572855_01869, GCA_001572855_01870 -> Mixed, incl. Helix-turn-helix XRE-family like proteins, and HipA N-terminal domain
GCA_001572855_01163, GCA_001572855_01164, GCA_001572855_01165, GCA_001572855_01166, GCA_001572855_01167, GCA_001572855_01168, GCA_001572855_01169, CJ673_10935, GCA_001572855_01171, GCA_001572855_01172, GCA_001572855_01173, CJ673_09275, CJ673_09280 -> Mixed, incl. Helix-turn-helix XRE-family like proteins, and HipA N-terminal domain
GCA_001572855_01164, GCA_001572855_01165, GCA_001572855_01166, GCA_001572855_01167, GCA_001572855_01168, GCA_001572855_01169, CJ673_10935 -> Mixed, incl. Dynamin family, and Helicase HerA, central domain
GCA_001572855_01163, GCA_001572855_01172, GCA_001572855_01173, CJ673_09275, CJ673_09280 -> HipA N-terminal domain, and Helix-turn-helix XRE-family like proteins
CJ673_09230, CJ673_09235, GCA_001572855_01868, GCA_001572855_01869, GCA_001572855_01870 -> Mixed, incl. Purine metabolism, and ABC transporters
GCA_001572855_00780, GCA_001572855_00781, GCA_001572855_00782, GCA_001572855_01973, GCA_001572855_01974 -> DNA methylation on cytosine, and Helix-turn-helix XRE-family like proteins
CJ673_09725, AS859_06345, CJ673_02295, CJ673_02300, CJ673_02305 -> Protein of unknown function (DUF541), and Coiled coil
GCA_001572855_00119, GCA_001572855_00120, GCA_001572855_00121, GCA_001572855_00178, GCA_001572855_00179, GCA_001572855_00180, GCA_001572855_00181, GCA_001572855_00182, GCA_001572855_00183, GCA_001572855_00214, GCA_001572855_00215, GCA_001572855_00216, GCA_001572855_00606, GCA_001572855_00607, GCA_001572855_00608, GCA_001572855_00845, GCA_001572855_00846, GCA_001572855_00847, GCA_001572855_01339, GCA_001572855_01340, GCA_001572855_01341, CJ673_10975, GCA_001572855_01394, GCA_001572855_01395, GCA_001572855_01397 -> Transposase activity
GCA_001572855_00181, GCA_001572855_00182, GCA_001572855_00183, GCA_001572855_00214, GCA_001572855_00215, GCA_001572855_00216, GCA_001572855_00606, GCA_001572855_00607, GCA_001572855_00608, GCA_001572855_00845, GCA_001572855_00846, GCA_001572855_00847, GCA_001572855_01339, GCA_001572855_01340, GCA_001572855_01341, CJ673_10975, GCA_001572855_01394, GCA_001572855_01395, GCA_001572855_01397 -> Transposase activity
GCA_001572855_00606, GCA_001572855_00607, GCA_001572855_00608, GCA_001572855_00845, GCA_001572855_00846, GCA_001572855_00847, GCA_001572855_01339, GCA_001572855_01340, GCA_001572855_01341, CJ673_10975, GCA_001572855_01394, GCA_001572855_01395, GCA_001572855_01397 -> Transposase activity
GCA_001572855_01339, GCA_001572855_01340, GCA_001572855_01341, CJ673_10975, GCA_001572855_01394, GCA_001572855_01395, GCA_001572855_01397 -> Mixed, incl. DDE transposase sub-family, and Beta-lactamase enzyme family
CJ673_07755, GCA_001572855_00509, GCA_001572855_00510, GCA_001572855_00511, GCA_001572855_00512 -> Mixed, incl. Nuclease activity
